L-phenylalanine degradation in Streptomyces reniochalinae

Class: Amino-acid degradation. Proteins placed by automatic annotation (unreviewed entries).

Sub-pathway: acetoacetate and fumarate from L-phenylalanine
Step 4 of 6: homogentisate 1,2-dioxygenase (EC 1.13.11.5). Genes: hmgA (DQ392_01125, A0A367F448)
  homogentisate + O2 = 4-maleylacetoacetate + H(+) [RHEA:15449]

Not placed at a step:
Other members. Genes: fahA (DQ392_29855, A0A367E7T0)
